A KEGG organism pathway
Organism: Mediterraneibacter flintii 13CB18C
Genes are placed on KEGG's reference pathway by orthology. The organism may not use every step.
Only part of this genome's gene assignments is listed here.

## Reactions
- L-Glutamate <=> Ammonia + 2-Oxoglutarate. L-Glutamate + NADP+ + H2O <=> 2-Oxoglutarate + Ammonia + NADPH + H+ (R00248, EC 1.4.1.4). Catalysed by glutamate dehydrogenase (NADP+): gdhA (Meflin_17490).

This pathway is Alanine, aspartate and glutamate metabolism - Mediterraneibacter flintii 13CB18C.
KEGG pathway mfln00250
Class: Metabolism > Amino acid metabolism
